HECTD3: predicted functional interactions
Reactome functional interaction network. Organism: Homo sapiens.

- HECTD3 has a predicted functional interaction (classifier score) with FBXL3 (0.88), FBXO4 (0.88), UBE2C (0.92), UBE3C (0.89).